7-cyano-7-deazaguanine biosynthesis in Rhabdobacter roseus

Class: Purine metabolism. Proteins placed by automatic annotation (unreviewed entries).

Member: 6-carboxytetrahydropterin synthase (EC 4.1.2.50). Genes: HNQ92_001331 (A0A840TJU6), HNQ92_002083 (A0A840TVG2)
  7,8-dihydroneopterin 3'-triphosphate + H2O = 6-carboxy-5,6,7,8-tetrahydropterin + triphosphate + acetaldehyde + 2 H(+) [RHEA:27966]
Member: 7-carboxy-7-deazaguanine synthase (EC 4.3.99.3). Genes: queE (HNQ92_001269, A0A840TPJ2)
  6-carboxy-5,6,7,8-tetrahydropterin + H(+) = 7-carboxy-7-carbaguanine + NH4(+) [RHEA:27974]
